1-deoxy-D-xylulose 5-phosphate biosynthesis in Leucobacter insecticola

Class: Metabolic intermediate biosynthesis. Proteins placed by automatic annotation (unreviewed entries).

Sub-pathway: 1-deoxy-D-xylulose 5-phosphate from D-glyceraldehyde 3-phosphate and pyruvate
Step 1 of 1: 1-deoxy-D-xylulose-5-phosphate synthase (EC 2.2.1.7). Genes: dxs (G7067_09295, A0A6G8FJC5)
  D-glyceraldehyde 3-phosphate + pyruvate + H(+) = 1-deoxy-D-xylulose 5-phosphate + CO2 [RHEA:12605]
